Gemmobacter-aquarius (paromita98/RECONSTRUCTION-OF-GENOME-SCALE-METABOLIC-MODEL): dTDP-L-rhamnose biosynthesis
Organism: Paragemmobacter aquarius
10 reactions and 4 genes.

1. alpha-D-Glucose 1-phosphate 1,6-phosphomutase (rxn00704_c0), EC 5.4.2.2, 2.7.5.1
   Glucose-1-phosphate <-> D-glucose-6-phosphate  (cytosol)
   Genes: NZ_CP028918_1_1845861_1844242
   KEGG R08639; MetaNetX MNXR102548

2. D-Ribose 1,5-phosphomutase (rxn00778_c0), EC 5.4.2.2, 2.7.5.1
   Ribose 1-phosphate <-> ribose-5-phosphate  (cytosol)
   Genes: NZ_CP028918_1_1845861_1844242 or NZ_CP028918_1_2767470_2766277
   MetaNetX MNXR106810

3. dTTP:alpha-D-glucose-1-phosphate thymidylyltransferase (rxn01675_c0), EC 2.7.7.24
   Glucose-1-phosphate + TTP <-> PPi + dTDPglucose  (cytosol)
   Genes: NZ_CP028918_1_3403946_3404824
   KEGG R02328; MetaNetX MNXR99846

4. dTDPglucose 4,6-hydro-lyase (rxn01997_c0), EC 4.2.1.46
   dTDPglucose -> H2O + dTDP-4-oxo-6-deoxy-D-glucose  (cytosol)
   Genes: NZ_CP028918_1_3402052_3403077
   KEGG R06513; MetaNetX MNXR104761

5. dTDP-4-dehydro-6-deoxy-D-glucose 3,5-epimerase (rxn02000_c0), EC 5.1.3.13
   dTDP-4-oxo-6-deoxy-D-glucose <-> dTDP-4-oxo-L-rhamnose  (cytosol)
   KEGG R06514; MetaNetX MNXR104759

6. dTDP-6-deoxy-L-mannose:NADP+ 4-oxidoreductase (rxn02003_c0), EC 1.1.1.133
   NADP + dTDP-rhamnose <-> H+ + NADPH + dTDP-4-oxo-L-rhamnose  (cytosol)
   KEGG R02777; MetaNetX MNXR104760

7. alpha-D-Hexose 1-phosphate 1,6-phosphomutase (rxn02379_c0), EC 5.4.2.2, 2.7.5.1
   alpha-D-Hexose 1-phosphate <-> alpha-D-Hexose 6-phosphate  (cytosol)
   Genes: NZ_CP028918_1_1845861_1844242
   KEGG R03319; MetaNetX MNXR108091

8. dTDP-6-deoxy-L-mannose:NADP+ 4-oxidoreductase (rxn03269_c0), EC 1.1.1.133
   NADP + GDP-L-rhamnose <-> H+ + NADPH + GDP-4-oxo-L-rhamnose  (cytosol)

9. alpha-D-glucose 1,6-phosphomutase (rxn12204_c0), EC 5.4.2.2, 2.7.5.1
   Glucose-1-phosphate <-> beta-D-Glucose 6-phosphate  (cytosol)
   Genes: NZ_CP028918_1_1845861_1844242

10. D-Ribose 1,5-phosphomutase (rxn15115_c0), EC 5.4.2.2, 2.7.5.1
   Ribose 1-phosphate <-> alpha-D-Ribose 5-phosphate  (cytosol)
   Genes: NZ_CP028918_1_1845861_1844242 or NZ_CP028918_1_2767470_2766277